L-histidine degradation into L-glutamate in Paenalicyclobacillus ferrooxydans

Class: Amino-acid degradation. Proteins placed by automatic annotation (unreviewed entries).

Sub-pathway: N-formimidoyl-L-glutamate from L-histidine
Step 1 of 3: histidine ammonia-lyase (EC 4.3.1.3). Genes: hutH (AN477_18030, A0A0P9CA78)
  L-histidine = trans-urocanate + NH4(+) [RHEA:21232]
Step 2 of 3: urocanate hydratase (EC 4.2.1.49). Genes: hutU (AN477_18010, A0A0P9GP31)
  4-imidazolone-5-propanoate = trans-urocanate + H2O [RHEA:13101]
Step 3 of 3: imidazolonepropionase (EC 3.5.2.7). Genes: hutI (AN477_18015, A0A0P9EHY5)
  4-imidazolone-5-propanoate + H2O = N-formimidoyl-L-glutamate [RHEA:23660]
